D-ribose degradation in Fibrella aestuarina BUZ 2

Class: Carbohydrate metabolism. Proteins placed by automatic annotation (unreviewed entries).

Sub-pathway: D-ribose 5-phosphate from beta-D-ribopyranose
Step 2 of 2: ribokinase (EC 2.7.1.15). Genes: rbsK (FAES_2393, I0K8E9)
  D-ribose + ATP = D-ribose 5-phosphate + ADP + H(+) [RHEA:13697]
